# Coenzyme metabolism > thiamine pyrophosphate biosynthesis > hydroxymethylpyrimidine diphosphate biosynthesis

Organism: Avicennia marina
Source: MapMan bin assignment (PLAZA 5.0)

Coenzyme metabolism > thiamine pyrophosphate biosynthesis > hydroxymethylpyrimidine diphosphate biosynthesis > hydroxymethylpyrimidine phosphate synthase (ThiC) (1):
MSTRG.24765

Coenzyme metabolism > thiamine pyrophosphate biosynthesis > hydroxymethylpyrimidine diphosphate biosynthesis > bifunctional hydroxymethylpyrimidine kinase and thiamine-phosphate diphosphorylase (Th1) (1):
- MSTRG.20308

Coenzyme metabolism > thiamine pyrophosphate biosynthesis > hydroxymethylpyrimidine diphosphate biosynthesis > thiamine monophosphate phosphatase (Th2) (2):
MSTRG.12516, MSTRG.8171

Identifier: 7.2.1
Parent bin: Coenzyme metabolism > thiamine pyrophosphate biosynthesis
Child terms with annotated genes: Coenzyme metabolism > thiamine pyrophosphate biosynthesis > hydroxymethylpyrimidine diphosphate biosynthesis > hydroxymethylpyrimidine phosphate synthase (ThiC) (1); Coenzyme metabolism > thiamine pyrophosphate biosynthesis > hydroxymethylpyrimidine diphosphate biosynthesis > bifunctional hydroxymethylpyrimidine kinase and thiamine-phosphate diphosphorylase (Th1) (1); Coenzyme metabolism > thiamine pyrophosphate biosynthesis > hydroxymethylpyrimidine diphosphate biosynthesis > thiamine monophosphate phosphatase (Th2) (2)
